Organism: Homo sapiens
Evidence: text mining, prediction, high-throughput screens or automatic expansion of pathway diagrams; not curated as such by hand

Text-mined or predicted regulation:
1. Transcription factors without a cited paper, each regulates transcription of [this gene product]: CEBPB, EP300, FOS, GTF2B, JUN, JUND, MAX, MYC, POLR3A, REST, SMARCC1 [ENCODE-distal]; E2F1, EGR1, ETS1, HNF4A [PAZAR, DoRothEA confidence D]

Target: ACAP1
Identifier: Q15027
Protein name: Arf-GAP with coiled-coil, ANK repeat and PH domain-containing protein 1